Propanoate metabolism - Enterobacterales bacterium endosymbiont of Anomoneura mori
KEGG pathway ebo00640
Organism: Enterobacterales bacterium endosymbiont of Anomoneura mori (Prokaryotes > Bacteria > Enterobacteria > unclassified Enterobacterales)
Projected from a reference pathway through KEGG orthologs, so not all of it need apply to this organism.
Only part of this genome's gene assignments is listed here.
Class: Metabolism > Carbohydrate metabolism

Reactions:
Propanoyl phosphate <=> Propanoyl-CoA. Propanoyl-CoA + Orthophosphate <=> Propanoyl phosphate + CoA (R00921, EC 2.3.1.8). Catalysed by phosphate acetyltransferase: SSAmo_0770.
Enzyme N6-(dihydrolipoyl)lysine => Enzyme N6-(lipoyl)lysine. Enzyme N6-(dihydrolipoyl)lysine + NAD+ <=> Enzyme N6-(lipoyl)lysine + NADH + H+ (R07618, EC 1.8.1.4). Catalysed by dihydrolipoyl dehydrogenase: lpdA (SSAmo_0200).
Propanoate <=> Propanoyl phosphate. ATP + Propanoate <=> ADP + Propanoyl phosphate (R01353, EC 2.7.2.1). Catalysed by acetate kinase: ackA (SSAmo_0760).
